L-kynurenine degradation in Anabas testudineus

Class: Amino-acid degradation. Proteins placed by automatic annotation (unreviewed entries).

Sub-pathway: L-alanine and anthranilate from L-kynurenine
Step 1 of 1: kynureninase (EC 3.7.1.3). Genes: KYNU (A0A3Q1II63)
  L-kynurenine + H2O = anthranilate + L-alanine + H(+) [RHEA:16813]
  3-hydroxy-L-kynurenine + H2O = 3-hydroxyanthranilate + L-alanine + H(+) [RHEA:25143]
Step 1 of 1: kynureninase (EC 3.7.1.3). Genes: KYNU (A0A3Q1II22)
  3-hydroxy-L-kynurenine + H2O = 3-hydroxyanthranilate + L-alanine + H(+) [RHEA:25143]
  L-kynurenine + H2O = anthranilate + L-alanine + H(+) [RHEA:16813]

Sub-pathway: kynurenate from L-kynurenine
Step 1 of 2: kynurenine--oxoglutarate transaminase (EC 2.6.1.7); cysteine-S-conjugate beta-lyase (EC 4.4.1.13); kynurenine--glyoxylate transaminase (EC 2.6.1.63). Genes: KYAT3 (A0A3Q1I0K7)
  L-kynurenine + 2-oxoglutarate = kynurenate + L-glutamate + H2O [RHEA:65560]
  an S-substituted L-cysteine + H2O = a thiol + pyruvate + NH4(+) [RHEA:18121]
  L-kynurenine + glyoxylate = kynurenate + glycine + H2O [RHEA:65896]
  3-hydroxy-L-kynurenine + glyoxylate = xanthurenate + glycine + H2O [RHEA:65900]
